# Starch and sucrose metabolism - Mycobacterium pseudoshottsii
KEGG pathway mpse00500
Organism: Mycobacterium pseudoshottsii (Prokaryotes > Bacteria > Actinomycetota > Mycobacterium)
Genes are placed on KEGG's reference pathway by orthology. The organism may not use every step.
Class: Metabolism > Carbohydrate metabolism

Glycogen biosynthesis, glucose-1P => glycogen/starch (module M00854, complete in this genome)
Step 1: D-Glucose 1-phosphate => UDP-glucose. UTP + D-Glucose 1-phosphate <=> Diphosphate + UDP-glucose (R00289, EC 2.7.7.9). Catalysed by UTP--glucose-1-phosphate uridylyltransferase: galU (MPSD_46740).
Step 2: UDP-glucose => Amylose. UDP-glucose + Amylose <=> UDP + Amylose (R00292, EC 2.4.1.11). Catalysed by glycogen synthase: MPSD_41600.
Step 3: From the substrate of step 1: D-Glucose 1-phosphate => ADP-glucose. ATP + D-Glucose 1-phosphate <=> Diphosphate + ADP-glucose (R00948, EC 2.7.7.27). Catalysed by glucose-1-phosphate adenylyltransferase: glgC (MPSD_16330).
Step 4: ADP-glucose => Amylose. Reaction R02421. No gene is listed for this step.
Step 5: Amylose <=> Starch (R02110, EC 2.4.1.18). Catalysed by 1,4-alpha-glucan branching enzyme: glgB (MPSD_18040); 1,4-alpha-glucan branching enzyme: MPSD_41590.

Trehalose biosynthesis, D-glucose-1P => trehalose (module M00565, partly present)
Step 1: D-Glucose 1-phosphate => ADP-glucose. Reaction R00948 (glgC), as in step 3 of module M00854.
Step 2: ADP-glucose => Amylose. Reaction R02421. No gene is listed for this step.
Step 3: Amylose => Starch. Reaction R02110 (glgB, MPSD_41590), as in step 5 of module M00854.
Step 4: Starch => Maltodextrin. Starch + n H2O <=> (n+1) Maltodextrin (R11261, EC 3.2.1.68). Catalysed by isoamylase: glgX_1 (MPSD_24150).
Step 5: Maltodextrin <=> 1-alpha-D-[(1->4)-alpha-D-Glucosyl](n-1)-alpha-D-glucopyranoside (R01824, EC 5.4.99.15). Catalysed by (1->4)-alpha-D-glucan 1-alpha-D-glucosylmutase: treY (MPSD_24140).
Step 6: 1-alpha-D-[(1->4)-alpha-D-Glucosyl](n-1)-alpha-D-glucopyranoside => alpha,alpha-Trehalose. Reaction R11256. No gene is listed for this step.

Glycogen degradation, glycogen => glucose-6P (module M00855, partly present)
Step 1: Starch => D-Glucose 1-phosphate. Starch + Orthophosphate <=> Amylose + D-Glucose 1-phosphate (R02111, EC 2.4.1.1). Catalysed by glycogen phosphorylase: glgP (MPSD_18060), MPSD_26200; 4-alpha-glucanotransferase: malQ (MPSD_27350).
Step 2: D-Glucose 1-phosphate <=> D-Glucose 6-phosphate (R08639, EC 5.4.2.2). Catalysed by phosphoglucomutase: pgmA (MPSD_42550).

Further reactions
D-Glucose 1-phosphate => CDP-glucose. CTP + D-Glucose 1-phosphate <=> Diphosphate + CDP-glucose (R00956, EC 2.7.7.33). Catalysed by glucose-1-phosphate cytidylyltransferase: MPSD_23710.
D-Glucose => D-Glucose 6-phosphate. ATP + D-Glucose <=> ADP + D-Glucose 6-phosphate (R00299, EC 2.7.1.2). Catalysed by glucokinase: MPSD_11190.
alpha,alpha-Trehalose => D-Glucose. alpha,alpha-Trehalose + H2O <=> 2 D-Glucose (R00010, EC 3.2.1.28). Catalysed by alpha,alpha-trehalase: MPSD_37890.
D-Glucose 6-phosphate <=> D-Fructose 6-phosphate (R00771, EC 5.3.1.9). Catalysed by glucose-6-phosphate isomerase: pgi (MPSD_47110).
UDP-glucose + D-Glucose 6-phosphate => alpha,alpha'-Trehalose 6-phosphate. UDP-glucose + alpha-D-Glucose 6-phosphate <=> UDP + alpha,alpha'-Trehalose 6-phosphate (R02737, EC 2.4.1.15). Catalysed by trehalose 6-phosphate synthase: otsA (MPSD_51750).
alpha,alpha'-Trehalose 6-phosphate => alpha,alpha-Trehalose. alpha,alpha'-Trehalose 6-phosphate + H2O <=> alpha,alpha-Trehalose + Orthophosphate (R02778, EC 3.1.3.12). Catalysed by trehalose 6-phosphate phosphatase: otsB (MPSD_13010).
alpha-Maltose 1-phosphate => Amylose. alpha-Maltose 1-phosphate + Amylose(n) <=> Orthophosphate + Amylose(n+2) (R09994, EC 2.4.99.16). Catalysed by starch synthase (maltosyl-transferring): glgE (MPSD_18050).
Cellobiose => D-Glucose. Cellobiose + H2O <=> 2 D-Glucose (R00306, EC 3.2.1.21). Catalysed by beta-glucosidase: bglS (MPSD_05320).
Cellulose => Cellodextrin. Cellulose + H2O <=> Cellulose + Cellodextrin (R11307, EC 3.2.1.4). Catalysed by endoglucanase: celA1 (MPSD_01000).
Cellodextrin => Cellobiose + D-Glucose. Cellodextrin + (n-2) H2O <=> (n-2) D-Glucose + Cellobiose (R02887, EC 3.2.1.21). Catalysed by beta-glucosidase: bglS.
Cellodextrin <=> Cellobiose (R11308, EC 3.2.1.4). Catalysed by endoglucanase: celA1.
Starch <=> Dextrin + Maltose (R02112, EC 3.2.1.1, 3.2.1.133). Catalysed by cyclomaltodextrinase / maltogenic alpha-amylase / neopullulanase: MPSD_28320; maltose alpha-D-glucosyltransferase / alpha-amylase: treS (MPSD_04150).
Maltose => D-Glucose. Maltose + H2O <=> 2 D-Glucose (R00028, EC 3.2.1.20). Catalysed by alpha-glucosidase: aglA (MPSD_38810).
Maltose <=> alpha,alpha-Trehalose (R01557, EC 5.4.99.16). Catalysed by maltose alpha-D-glucosyltransferase / alpha-amylase: treS.
Maltose => D-Glucose + Amylose. Amylose + n D-Glucose <=> n Maltose (R05196, EC 2.4.1.25). Catalysed by 4-alpha-glucanotransferase: malQ.
Maltose => alpha-Maltose 1-phosphate. ATP + Maltose <=> ADP + alpha-Maltose 1-phosphate (R09945, EC 2.7.1.175). Catalysed by maltokinase: mak (MPSD_04160).
Cyclomaltodextrin => Maltodextrin. Cyclomaltodextrin + H2O <=> Maltodextrin (R03122, EC 3.2.1.54). Catalysed by cyclomaltodextrinase / maltogenic alpha-amylase / neopullulanase: MPSD_28320.
Maltodextrin => Maltose. Maltodextrin + H2O <=> Maltose (R11262, EC 3.2.1.1, 3.2.1.133). Catalysed by cyclomaltodextrinase / maltogenic alpha-amylase / neopullulanase: MPSD_28320; maltose alpha-D-glucosyltransferase / alpha-amylase: treS.
Sucrose => D-Glucose + D-Fructose. Sucrose + H2O <=> D-Fructose + D-Glucose (R00801, EC 3.2.1.20). Catalysed by alpha-glucosidase: aglA.
D-Fructose => D-Fructose 6-phosphate. ATP + D-Fructose <=> ADP + D-Fructose 6-phosphate (R00760, EC 2.7.1.4). Catalysed by fructokinase: MPSD_47390.
beta-D-Glucoside => D-Glucose. beta-D-Glucoside + H2O <=> D-Glucose + ROH (R03527, EC 3.2.1.21). Catalysed by beta-glucosidase: bglS.

Modules complete in this genome
Glycogen biosynthesis, glucose-1P => glycogen/starch (M00854)
